UDP-alpha-D-glucuronate biosynthesis in Micromonospora polyrhachis

Class: Nucleotide-sugar biosynthesis. Proteins placed by automatic annotation (unreviewed entries).

Sub-pathway: UDP-alpha-D-glucuronate from UDP-alpha-D-glucose
Step 1 of 1: UDP-glucose 6-dehydrogenase (EC 1.1.1.22). Genes: FHR38_001738 (A0A7W7SQS4), FHR38_000900 (A0A7W7WN17)
  UDP-alpha-D-glucose + 2 NAD(+) + H2O = UDP-alpha-D-glucuronate + 2 NADH + 3 H(+) [RHEA:23596]
